L-valine degradation in Ruegeria profundi

Class: Amino-acid degradation. Proteins placed by automatic annotation (unreviewed entries).

Member: 3-hydroxyisobutyrate dehydrogenase (EC 1.1.1.31). Genes: AVO44_00055 (A0A0X3U1A1)
  3-hydroxy-2-methylpropanoate + NAD(+) = 2-methyl-3-oxopropanoate + NADH + H(+) [RHEA:17681]
